Nucleotide excision repair - Borrelia maritima
KEGG pathway bmat03420
Organism: Borrelia maritima (Prokaryotes > Bacteria > Spirochaetota > Borreliella)
Projected from a reference pathway through KEGG orthologs, so not all of it need apply to this organism.
Only part of this genome's gene assignments is listed here.
Class: Genetic Information Processing > Replication and repair

Genes:
  ligA (DB723_02745): DNA ligase (NAD+) [K01972; EC 6.5.1.2]
  polA (DB723_02725): DNA polymerase I [K02335; EC 2.7.7.7]
  DB723_03025: ATP-dependent helicase [K03657; EC 5.6.2.4]
  uvrA (DB723_04220): excinuclease ABC subunit A [K03701]
  uvrB (DB723_04215): excinuclease ABC subunit B [K03702]
  uvrC (DB723_02265): excinuclease ABC subunit C [K03703]
  mfd (DB723_03130): transcription-repair coupling factor (superfamily II helicase) [K03723; EC 5.6.2.4]
